Organism: Solanum tuberosum. Proteins placed by automatic annotation (unreviewed entries).

Other members. Genes: LOC102598833 (M1AXC6), LOC102588847 (M1D1X2)

Pathway: protein sumoylation (protein modification) in Solanum tuberosum.
